PlantSEED subsystem: Respiratory complex III (cytochrome b-c1)

Organism: Zea mays. PlantSEED functional roles with their genes and reactions; genes were assigned by protein similarity to curated Arabidopsis enzymes.

Putative ubiquinol-cytochrome c reductase complex core protein I (subunit COR1)
  genes: LOC100381415 (GRMZM2G174137_P01), LOC100384208 (GRMZM2G167767_P01), LOC100284247 (GRMZM2G166646_P01), LOC100280280 (GRMZM2G005036_P01)
  4 H+ [inside] + 2 Cytochrome c3+ [inside] + Ubiquinol-8 [inside] <=> 4 H+ [outside] + 2 Cytochrome c2+ [inside] + Ubiquinone-8 [inside]
Putative ubiquinol-cytochrome c reductase complex core protein II (subunit COR2)
  genes: LOC103648316 (GRMZM2G007715_P01), LOC100191520 (GRMZM2G091563_P01), LOC100279289 (GRMZM5G827505_P02), LOC100283246 (GRMZM2G100511_P01), GRMZM2G324991_P03, LOC103652742 (GRMZM2G348729_P01), GRMZM2G118074_P01
  4 H+ [inside] + 2 Cytochrome c3+ [inside] + Ubiquinol-8 [inside] <=> 4 H+ [outside] + 2 Cytochrome c2+ [inside] + Ubiquinone-8 [inside]
Ubiquinol--cytochrome c reductase, cytochrome B subunit (EC 1.10.2.2)
  genes: GRMZM2G054687_P01, GRMZM2G018664_P01, GRMZM5G884707_P01, GRMZM2G316900_P01, GRMZM2G112030_P01, GRMZM2G314427_P01
  4 H+ [inside] + 2 Cytochrome c3+ [inside] + Ubiquinol-8 [inside] <=> 4 H+ [outside] + 2 Cytochrome c2+ [inside] + Ubiquinone-8 [inside]
Ubiquinol-cytochrome C reductase iron-sulfur subunit (EC 1.10.2.2)
  genes: AC214350.3_FGP007, LOC100192538 (GRMZM2G171664_P01), LOC542550 (GRMZM2G023194_P01)
  4 H+ [inside] + 2 Cytochrome c3+ [inside] + Ubiquinol-8 [inside] <=> 4 H+ [outside] + 2 Cytochrome c2+ [inside] + Ubiquinone-8 [inside]
Ubiquinol-cytochrome c reductase complex subunit 6 (hinge protein)
  genes: GRMZM2G443444_P01, GRMZM2G451281_P02, LOC109945937 (GRMZM2G122039_P07), GRMZM2G165483_P02
  4 H+ [inside] + 2 Cytochrome c3+ [inside] + Ubiquinol-8 [inside] <=> 4 H+ [outside] + 2 Cytochrome c2+ [inside] + Ubiquinone-8 [inside]
Ubiquinol-cytochrome c reductase complex subunit 7
  genes: LOC100383274 (GRMZM2G318346_P04), GRMZM2G161278_P01, LOC100384355 (GRMZM2G170457_P01)
  4 H+ [inside] + 2 Cytochrome c3+ [inside] + Ubiquinol-8 [inside] <=> 4 H+ [outside] + 2 Cytochrome c2+ [inside] + Ubiquinone-8 [inside]
Ubiquinol-cytochrome c reductase complex subunit 8 (ubiquinone-binding protein QP-C)
  genes: LOC109942258 (GRMZM2G067707_P01), LOC100193376 (GRMZM2G401139_P01)
  4 H+ [inside] + 2 Cytochrome c3+ [inside] + Ubiquinol-8 [inside] <=> 4 H+ [outside] + 2 Cytochrome c2+ [inside] + Ubiquinone-8 [inside]
Ubiquinol-cytochrome c reductase complex subunit 9
  genes: LOC100382609 (GRMZM2G064896_P01), LOC100275912 (GRMZM2G171476_P02), AC196007.2_FGP002, GRMZM2G392598_P01
  4 H+ [inside] + 2 Cytochrome c3+ [inside] + Ubiquinol-8 [inside] <=> 4 H+ [outside] + 2 Cytochrome c2+ [inside] + Ubiquinone-8 [inside]
ubiquinol cytochrome C oxidoreductase, cytochrome C1 subunit
  genes: LOC100384742 (GRMZM2G032367_P01), LOC100194151 (GRMZM2G158479_P03)
  4 H+ [inside] + 2 Cytochrome c3+ [inside] + Ubiquinol-8 [inside] <=> 4 H+ [outside] + 2 Cytochrome c2+ [inside] + Ubiquinone-8 [inside]

Class: Energy